Organism: Glycine max
Source: MapMan bin assignment (MapMan store resource 533)

Adenine phosphoribosyltransferase (12):
LOC100780728 LOC100775389 LOC100306411 glyma.14g108000 LOC100810609 LOC100305792 LOC100818276 LOC100777103 LOC100499904 LOC100791569 LOC100790431 LOC100526858

Hypoxanthine/guanine phosphoribosyltransferase (2):
LOC100037484, LOC100797406

Adenosine kinase (4):
LOC100801737, LOC100780391, LOC100810561, LOC100789494

MapMan bin: Nucleotide metabolism > purines > salvage pathway
Identifier: 6.1.3
Parent bin: Nucleotide metabolism > purines
Child terms with annotated genes: Nucleotide metabolism > purines > salvage pathway > adenine phosphoribosyltransferase (APT) (12); Nucleotide metabolism > purines > salvage pathway > hypoxanthine/guanine phosphoribosyltransferase (HPRT) (2); Nucleotide metabolism > purines > salvage pathway > adenosine kinase (ADK) (4)
